Phosphatidylglycerol biosynthesis in Marinomonas arctica

Class: Phospholipid metabolism. Proteins placed by automatic annotation (unreviewed entries).

Sub-pathway: phosphatidylglycerol from CDP-diacylglycerol
Step 2 of 2: phosphatidylglycerophosphatase (EC 3.1.3.27). Genes: IBG28_18965 (A0A7H1J5E0)
  a 1,2-diacyl-sn-glycero-3-phospho-(1'-sn-glycero-3'-phosphate) + H2O = a 1,2-diacyl-sn-glycero-3-phospho-(1'-sn-glycerol) + phosphate [RHEA:33751]
